5-phospho-alpha-D-ribose 1-diphosphate biosynthesis in Rhizorhabdus histidinilytica

Class: Metabolic intermediate biosynthesis. Proteins placed by automatic annotation (unreviewed entries).

Sub-pathway: 5-phospho-alpha-D-ribose 1-diphosphate from D-ribose 5-phosphate (route I)
Step 1 of 1: ribose-phosphate diphosphokinase (EC 2.7.6.1). Genes: prs (SAMN06295920_109143, A0A1T5FFH6)
  D-ribose 5-phosphate + ATP = 5-phospho-alpha-D-ribose 1-diphosphate + AMP + H(+) [RHEA:15609]
